Glycosphingolipid biosynthesis - globo and isoglobo series - Procambarus clarkii (red swamp crayfish)
KEGG pathway pcla00603
Organism: Procambarus clarkii (red swamp crayfish) (Eukaryotes > Animals > other Arthropods > Crustaceans)
Genes are placed on KEGG's reference pathway by orthology. The organism may not use every step.
Class: Metabolism > Glycan biosynthesis and metabolism

## Reactions
- Lactosylceramide => Globotriaosylceramide. UDP-D-galactose + Lactosylceramide <=> UDP + Globotriaosylceramide (R05960, EC 2.4.1.228). Catalysed by lactosylceramide 4-alpha-galactosyltransferase: 123754537, 123759876, 123761896, 123765081.
- Galactosylgloboside => Globo-H. GDP-L-fucose + Galactosylgloboside <=> GDP + Globo-H (R05968, EC 2.4.1.69). Catalysed by galactoside 2-L-fucosyltransferase 1/2: 123745380, 123745839, 123745855, 123756248, 123760817, 123761082, 123761209, 123764310, 123764311, 123768844, 123769133, 123772508, 138350768, 138351036, 138351694, 138351709, 138352299, 138360867.
- Globoside => IV4-alpha-Gal-Gb4Cer. UDP-D-galactose + Globoside <=> UDP + IV4-alpha-Gal-Gb4Cer (R11376, EC 2.4.1.228). Catalysed by lactosylceramide 4-alpha-galactosyltransferase: 123754537, 123759876, 123761896, 123765081.
- NORint => NOR2 antigen. UDP-D-galactose + NORint <=> UDP + NOR2 antigen (R11377, EC 2.4.1.228). Catalysed by lactosylceramide 4-alpha-galactosyltransferase: 123754537, 123759876, 123761896, 123765081.
